# Cyanoamino acid metabolism - Xanthomonas translucens pv. undulosa
KEGG pathway xtn00460
Organism: Xanthomonas translucens pv. undulosa (Prokaryotes > Bacteria > other Gammaproteobacteria > Xanthomonas)
The steps and any description are KEGG's general ones. This genome's genes are matched to them by orthology.
Class: Metabolism > Metabolism of other amino acids

Reactions
- L-Asparagine => L-Aspartate. L-Asparagine + H2O <=> L-Aspartate + Ammonia (R00485, EC 3.5.1.1). Catalysed by L-asparaginase: FD63_14130.
- 3-Cyano-L-alanine => gamma-Glutamyl-beta-cyanoalanine. 3-Cyano-L-alanine + L-Glutamate <=> gamma-Glutamyl-beta-cyanoalanine + H2O (R03970, EC 2.3.2.2). Catalysed by gamma-glutamyltranspeptidase / glutathione hydrolase: FD63_07260.
- 3-Aminopropiononitrile => gamma-Glutamyl-beta-aminopropiononitrile. 3-Aminopropiononitrile + L-Glutamate <=> gamma-Glutamyl-beta-aminopropiononitrile + H2O (R03971, EC 2.3.2.2). Catalysed by gamma-glutamyltranspeptidase / glutathione hydrolase: FD63_07260.
- Dhurrin => (S)-4-Hydroxymandelonitrile. Dhurrin + H2O <=> (S)-4-Hydroxymandelonitrile + beta-D-Glucose (R10035, EC 3.2.1.21). Catalysed by beta-glucosidase: FD63_02115, FD63_07645, FD63_08265, FD63_13680.
- Glycine <=> L-Serine. 5,10-Methylenetetrahydrofolate + Glycine + H2O <=> Tetrahydrofolate + L-Serine (R00945, EC 2.1.2.1). Catalysed by glycine hydroxymethyltransferase: glyA (FD63_16170).
- Prunasin => Mandelonitrile. Prunasin + H2O <=> Mandelonitrile + D-Glucose (R02558, EC 3.2.1.21). Catalysed by beta-glucosidase: FD63_02115, FD63_07645, FD63_08265, FD63_13680.
- Amygdalin => Prunasin. Prunasin + D-Glucose <=> Amygdalin + H2O (R02985, EC 3.2.1.21). Catalysed by beta-glucosidase: FD63_02115, FD63_07645, FD63_08265, FD63_13680.
- Lotaustralin => (2R)-2-Hydroxy-2-methylbutanenitrile. Lotaustralin + H2O <=> (2R)-2-Hydroxy-2-methylbutanenitrile + beta-D-Glucose (R10039, EC 3.2.1.21). Catalysed by beta-glucosidase: FD63_02115, FD63_07645, FD63_08265, FD63_13680.
- Linamarin => Acetone cyanohydrin. Linamarin + H2O <=> Acetone cyanohydrin + beta-D-Glucose (R10040, EC 3.2.1.21). Catalysed by beta-glucosidase: FD63_02115, FD63_07645, FD63_08265, FD63_13680.
